GMP biosynthesis in Spirosoma endophyticum

Class: Purine metabolism. Proteins placed by automatic annotation (unreviewed entries).

Sub-pathway: GMP from XMP (L-Gln route)
Step 1 of 1: GMP synthase (glutamine-hydrolyzing) (EC 6.3.5.2). Genes: guaA (SAMN05216167_11893, A0A1I2CZM3)
  XMP + L-glutamine + ATP + H2O = GMP + L-glutamate + AMP + diphosphate + 2 H(+) [RHEA:11680]
